A KEGG organism pathway
Organism: Pediococcus inopinatus (Prokaryotes > Bacteria > Bacilli > Pediococcus)
Projected from a reference pathway through KEGG orthologs, so not all of it need apply to this organism.
Only part of this genome's gene assignments is listed here.

## Reactions
  D-Fructose 6-phosphate <=> D-Mannose 6-phosphate. D-Mannose 6-phosphate <=> D-Fructose 6-phosphate (R00772, EC 5.3.1.8). Catalysed by mannose-6-phosphate isomerase: PI20285_06555.
  D-Fructose => D-Fructose 6-phosphate. ATP + D-Fructose <=> ADP + D-Fructose 6-phosphate (R00760, EC 2.7.1.4). Catalysed by fructokinase: PI20285_08485.
  D-Glyceraldehyde 3-phosphate <=> Glycerone phosphate (R01015, EC 5.3.1.1). Catalysed by triosephosphate isomerase (TIM): PI20285_06890.
  D-Fructose => D-Fructose 1-phosphate. Protein N(pi)-phospho-L-histidine + D-Fructose <=> Protein histidine + D-Fructose 1-phosphate (R03232, EC 2.7.1.202). Catalysed by fructose PTS system EIIBC or EIIC component: PI20285_05295.
  D-Mannose => D-Mannose 6-phosphate. Protein N(pi)-phospho-L-histidine + D-Mannose <=> Protein histidine + D-Mannose 6-phosphate (R02630, EC 2.7.1.191). Catalysed by mannose PTS system EIIA component: PI20285_07365; mannose PTS system EIIAB component: PI20285_07390; mannose PTS system EIIC component: PI20285_07385, PI20285_08770; mannose PTS system EIID component: PI20285_07380, PI20285_08765.
  D-Sorbitol => Sorbitol 6-phosphate. Protein N(pi)-phospho-L-histidine + D-Sorbitol <=> Protein histidine + Sorbitol 6-phosphate (R05820, EC 2.7.1.198). Catalysed by glucitol/sorbitol PTS system EIIA component: PI20285_05470.

The pathway described above: Fructose and mannose metabolism - Pediococcus inopinatus
KEGG pathway pio00051
Class: Metabolism > Carbohydrate metabolism
